Peptidoglycan recycling in Amycolatopsis dendrobii

Class: Cell wall biogenesis. Proteins placed by automatic annotation (unreviewed entries).

Member: anhydro-N-acetylmuramic acid kinase (EC 2.7.1.170). Genes: anmK (H4281_37560, A0A7W3W5Q9)
  1,6-anhydro-N-acetyl-beta-muramate + ATP + H2O = N-acetyl-D-muramate 6-phosphate + ADP + H(+) [RHEA:24952]
